Organism: Brochothrix campestris FSL F6-1037. Proteins placed by automatic annotation (unreviewed entries).

Sub-pathway: N(2)-acetyl-L-ornithine from L-glutamate
Step 1 of 4: amino-acid N-acetyltransferase (EC 2.3.1.1); glutamate N-acetyltransferase (EC 2.3.1.35). Genes: argJ (BCAMP_02910, W7CYG9)
  L-glutamate + acetyl-CoA = N-acetyl-L-glutamate + CoA + H(+) [RHEA:24292]
  N(2)-acetyl-L-ornithine + L-glutamate = N-acetyl-L-glutamate + L-ornithine [RHEA:15349]
Step 2 of 4: acetylglutamate kinase (EC 2.7.2.8). Genes: argB (BCAMP_02905, W7CQA1)
  N-acetyl-L-glutamate + ATP = N-acetyl-L-glutamyl 5-phosphate + ADP [RHEA:14629]
Step 3 of 4: N-acetyl-gamma-glutamyl-phosphate reductase (EC 1.2.1.38). Genes: argC (BCAMP_02915, W7D1K9)
  N-acetyl-L-glutamate 5-semialdehyde + phosphate + NADP(+) = N-acetyl-L-glutamyl 5-phosphate + NADPH + H(+) [RHEA:21588]

Sub-pathway: carbamoyl phosphate from bicarbonate
Step 1 of 1: carbamoyl-phosphate synthase (glutamine-hydrolyzing) (EC 6.3.5.5). Genes: carA (BCAMP_09985, W7CK64)
  hydrogencarbonate + L-glutamine + 2 ATP + H2O = carbamoyl phosphate + L-glutamate + 2 ADP + phosphate + 2 H(+) [RHEA:18633]
  L-glutamine + H2O = L-glutamate + NH4(+) [RHEA:15889]
Step 1 of 1: carbamoyl-phosphate synthase (glutamine-hydrolyzing) (EC 6.3.5.5); carbamoyl-phosphate synthase (ammonia) (EC 6.3.4.16). Genes: carB (BCAMP_09990, W7CWD2)
  hydrogencarbonate + L-glutamine + 2 ATP + H2O = carbamoyl phosphate + L-glutamate + 2 ADP + phosphate + 2 H(+) [RHEA:18633]
  hydrogencarbonate + NH4(+) + 2 ATP = carbamoyl phosphate + 2 ADP + phosphate + 2 H(+) [RHEA:18029]

Sub-pathway: L-arginine from L-ornithine and carbamoyl phosphate
Step 2 of 3: argininosuccinate synthase (EC 6.3.4.5). Genes: argG (BCAMP_05546, W7CX21)
  L-citrulline + L-aspartate + ATP = 2-(N(omega)-L-arginino)succinate + AMP + diphosphate + H(+) [RHEA:10932]
Step 3 of 3: argininosuccinate lyase (EC 4.3.2.1). Genes: argH (BCAMP_05551, W7CTS6)
  2-(N(omega)-L-arginino)succinate = fumarate + L-arginine [RHEA:24020]

Not placed at a step:
Other members. Genes: argR (BCAMP_09063, W7CME7)

Pathway: L-arginine biosynthesis (amino-acid biosynthesis) in Brochothrix campestris FSL F6-1037.
